Pathway: Inositol phosphate metabolism - Anaeromyxobacter dehalogenans 2CP-1
KEGG pathway acp00562
Organism: Anaeromyxobacter dehalogenans 2CP-1 (Prokaryotes > Bacteria > Myxococcota > Anaeromyxobacter)
The steps and any description are KEGG's general ones. This genome's genes are matched to them by orthology.
Class: Metabolism > Carbohydrate metabolism

Reactions:
  1D-myo-Inositol 3-phosphate => myo-Inositol. 1D-myo-Inositol 3-phosphate + H2O <=> myo-Inositol + Orthophosphate (R01187, EC 3.1.3.25). Catalysed by myo-inositol-1(or 4)-monophosphatase: A2cp1_3534.
  Inositol 1-phosphate => myo-Inositol. Inositol 1-phosphate + H2O <=> myo-Inositol + Orthophosphate (R01185, EC 3.1.3.25). Catalysed by myo-inositol-1(or 4)-monophosphatase: A2cp1_3534.
  3-Oxopropanoate => Acetyl-CoA. 3-Oxopropanoate + CoA + NAD+ <=> Acetyl-CoA + CO2 + NADH + H+ (R00705, EC 1.2.1.18, 1.2.1.27). Catalysed by malonate-semialdehyde dehydrogenase (acetylating) / methylmalonate-semialdehyde dehydrogenase: A2cp1_1702.
  3-Oxopropanoate => Acetyl-CoA. 3-Oxopropanoate + CoA + NADP+ <=> Acetyl-CoA + CO2 + NADPH + H+ (R00706, EC 1.2.1.18). Catalysed by malonate-semialdehyde dehydrogenase (acetylating) / methylmalonate-semialdehyde dehydrogenase: A2cp1_1702.
  Glycerone phosphate => D-Glyceraldehyde 3-phosphate. D-Glyceraldehyde 3-phosphate <=> Glycerone phosphate (R01015, EC 5.3.1.1). Catalysed by triosephosphate isomerase (TIM): A2cp1_2423.
  myo-Inositol => 1D-myo-Inositol 3-phosphate. ATP + myo-Inositol <=> ADP + 1D-myo-Inositol 3-phosphate (R07279, EC 2.7.1.64). Catalysed by 1D-myo-inositol 3-kinase: A2cp1_3183.
  myo-Inositol 4-phosphate => myo-Inositol. myo-Inositol 4-phosphate + H2O <=> myo-Inositol + Orthophosphate (R01186, EC 3.1.3.25). Catalysed by myo-inositol-1(or 4)-monophosphatase: A2cp1_3534.
  D-Glucose 6-phosphate <=> 1D-myo-Inositol 3-phosphate (R07324, EC 5.5.1.4). Catalysed by myo-inositol-1-phosphate synthase: A2cp1_2420, A2cp1_4302.

Other genes on the map:
  A2cp1_3658: phosphoesterase [K21302; EC 3.1.3.64]
